Pathway: Fructose and mannose metabolism - Methylococcus sp. EFPC2
KEGG pathway meef00051
Organism: Methylococcus sp. EFPC2 (Prokaryotes > Bacteria > other Gammaproteobacteria > Methylococcus)
Projected from a reference pathway through KEGG orthologs, so not all of it need apply to this organism.
Only part of this genome's gene assignments is listed here.
Class: Metabolism > Carbohydrate metabolism

Reactions:
- GDP-mannose => GDP-4-dehydro-6-deoxy-D-mannose. GDP-mannose <=> GDP-4-dehydro-6-deoxy-D-mannose + H2O (R00888, EC 4.2.1.47). Catalysed by GDPmannose 4,6-dehydratase: gmd (JWZ97_09275), gmd (JWZ97_16700).
- D-Allose 6-phosphate <=> D-Allulose 6-phosphate (R09030, EC 5.3.1.6). Catalysed by ribose 5-phosphate isomerase B: rpiB (JWZ97_13705).
